A KEGG organism pathway
Organism: Limimaricola variabilis (Prokaryotes > Bacteria > Alphaproteobacteria > Limimaricola)
The steps and any description are KEGG's general ones. This genome's genes are matched to them by orthology.

## Reaction sequence 1 (genes listed for only part of it)
(1) Sulfur-carrier protein => Adenylyl-[sulfur-carrier protein]. Reaction R07459. No gene is listed for this step.
(2) Adenylyl-[sulfur-carrier protein] => Thiocarboxy-[sulfur-carrier protein]. Reaction R07461. No gene is listed for this step.
(3) New starting compound: Glycine => Iminoglycine. Glycine + Oxygen <=> Iminoglycine + Hydrogen peroxide (R07463, EC 1.4.3.19). Catalysed by glycine oxidase: T8T21_19280.
(4) 1-Deoxy-D-xylulose 5-phosphate + Iminoglycine + Thiocarboxy-[sulfur-carrier protein] => 2-[(2R,5Z)-2-Carboxy-4-methylthiazol-5(2H)-ylidene]ethyl phosphate. 1-Deoxy-D-xylulose 5-phosphate + Iminoglycine + Thiocarboxy-[sulfur-carrier protein] <=> 2-[(2R,5Z)-2-Carboxy-4-methylthiazol-5(2H)-ylidene]ethyl phosphate + Sulfur-carrier protein + 2 H2O (R10247, EC 2.8.1.10). Catalysed by thiazole synthase: T8T21_19270.
(5) 2-[(2R,5Z)-2-Carboxy-4-methylthiazol-5(2H)-ylidene]ethyl phosphate => 2-(2-Carboxy-4-methylthiazol-5-yl)ethyl phosphate. Reaction R09977. No gene is listed for this step.
(6) New starting compound: Aminoimidazole ribotide => 4-Amino-2-methyl-5-(phosphooxymethyl)pyrimidine. Aminoimidazole ribotide + S-Adenosyl-L-methionine <=> 4-Amino-2-methyl-5-(phosphooxymethyl)pyrimidine + 5'-Deoxyadenosine + L-Methionine + Formate + CO (R03472, EC 4.1.99.17). Catalysed by phosphomethylpyrimidine synthase: thiC (T8T21_02100).
(7) 4-Amino-2-methyl-5-(phosphooxymethyl)pyrimidine => 4-Amino-5-hydroxymethyl-2-methylpyrimidine diphosphate. ATP + 4-Amino-2-methyl-5-(phosphooxymethyl)pyrimidine <=> ADP + 4-Amino-5-hydroxymethyl-2-methylpyrimidine diphosphate (R04509, EC 2.7.4.7). Catalysed by hydroxymethylpyrimidine/phosphomethylpyrimidine kinase: thiD (T8T21_19285).
(8) 4-Amino-5-hydroxymethyl-2-methylpyrimidine diphosphate + 2-(2-Carboxy-4-methylthiazol-5-yl)ethyl phosphate => Thiamin monophosphate. 4-Amino-5-hydroxymethyl-2-methylpyrimidine diphosphate + 2-(2-Carboxy-4-methylthiazol-5-yl)ethyl phosphate <=> Thiamin monophosphate + Diphosphate + CO2 (R10712, EC 2.5.1.3). Catalysed by thiamine-phosphate pyrophosphorylase: T8T21_19265, T8T21_04785.
(9) Thiamin monophosphate => Thiamin diphosphate. Reaction R00617. No gene is listed for this step.

## Reaction sequence 2 (genes listed for only part of it)
(1) 5-(2-Hydroxyethyl)-4-methylthiazole => 4-Methyl-5-(2-phosphooxyethyl)thiazole. Reaction R04448. No gene is listed for this step.
(2) New starting compound: 4-Amino-5-hydroxymethyl-2-methylpyrimidine => 4-Amino-2-methyl-5-(phosphooxymethyl)pyrimidine. ATP + 4-Amino-5-hydroxymethyl-2-methylpyrimidine <=> ADP + 4-Amino-2-methyl-5-(phosphooxymethyl)pyrimidine (R03471, EC 2.7.1.49). Catalysed by hydroxymethylpyrimidine/phosphomethylpyrimidine kinase: thiD.
(3) 4-Amino-2-methyl-5-(phosphooxymethyl)pyrimidine => 4-Amino-5-hydroxymethyl-2-methylpyrimidine diphosphate. Reaction R04509 (thiD), as in step 7 of reaction sequence 1.
(4) 4-Amino-5-hydroxymethyl-2-methylpyrimidine diphosphate + 4-Methyl-5-(2-phosphooxyethyl)thiazole => Thiamin monophosphate. 4-Amino-5-hydroxymethyl-2-methylpyrimidine diphosphate + 4-Methyl-5-(2-phosphooxyethyl)thiazole <=> Diphosphate + Thiamin monophosphate (R03223, EC 2.5.1.3). Catalysed by thiamine-phosphate pyrophosphorylase: T8T21_19265, T8T21_04785.

## Further reactions
  Thiamin monophosphate => Thiamine. Thiamin monophosphate + H2O <=> Thiamine + Orthophosphate (R02135, EC 3.1.3.100). Catalysed by ribosome biogenesis GTPase / thiamine phosphate phosphatase: rsgA (T8T21_13385).
  Thiamine => Thiamin diphosphate. ATP + Thiamine <=> AMP + Thiamin diphosphate (R00619, EC 2.7.6.2). Catalysed by thiamine pyrophosphokinase: T8T21_08775.
  Thiamin diphosphate => Thiamin monophosphate. Thiamin diphosphate + H2O <=> Thiamin monophosphate + Orthophosphate (R00615, EC 3.6.1.-). Catalysed by ribosome biogenesis GTPase / thiamine phosphate phosphatase: rsgA.
  Thiamin diphosphate => Thiamin triphosphate. Thiamin diphosphate + ADP <=> Thiamin triphosphate + AMP (R11319, EC 2.7.4.3). Catalysed by adenylate kinase: T8T21_12505, T8T21_16020.
  D-Glyceraldehyde 3-phosphate + Pyruvate => 1-Deoxy-D-xylulose 5-phosphate. Pyruvate + D-Glyceraldehyde 3-phosphate <=> 1-Deoxy-D-xylulose 5-phosphate + CO2 (R05636, EC 2.2.1.7). Catalysed by 1-deoxy-D-xylulose-5-phosphate synthase: dxs (T8T21_10675).
  [Enzyme]-cysteine + L-Cysteine => [Enzyme]-S-sulfanylcysteine. [Enzyme]-cysteine + L-Cysteine <=> [Enzyme]-S-sulfanylcysteine + L-Alanine (R07460, EC 2.8.1.7). Catalysed by cysteine desulfurase: T8T21_03365.

Name of this pathway: Thiamine metabolism - Limimaricola variabilis
KEGG pathway lvr00730
Class: Metabolism > Metabolism of cofactors and vitamins
